A KEGG organism pathway
Organism: Mycolicibacterium neoaurum NRRL B-3805 (Prokaryotes > Bacteria > Actinomycetota > Mycolicibacterium)
Derived from the reference map by orthology, which does not show that the pathway is active here.

Reaction sequence 1 (genes listed for only part of it):
1. GTP => Formamidopyrimidine nucleoside triphosphate. GTP + H2O <=> Formamidopyrimidine nucleoside triphosphate (R00428, EC 3.5.4.16). Catalysed by GTP cyclohydrolase IA: MyAD_24555.
2. Formamidopyrimidine nucleoside triphosphate => 2,5-Diaminopyrimidine nucleoside triphosphate. Formamidopyrimidine nucleoside triphosphate + H2O <=> 2,5-Diaminopyrimidine nucleoside triphosphate + Formate (R05046, EC 3.5.4.16). Catalysed by GTP cyclohydrolase IA: MyAD_24555.
3. 2,5-Diaminopyrimidine nucleoside triphosphate <=> 2,5-Diamino-6-(5'-triphosphoryl-3',4'-trihydroxy-2'-oxopentyl)-amino-4-oxopyrimidine (R05048, EC 3.5.4.16). Catalysed by GTP cyclohydrolase IA: MyAD_24555.
4. 2,5-Diamino-6-(5'-triphosphoryl-3',4'-trihydroxy-2'-oxopentyl)-amino-4-oxopyrimidine => 7,8-Dihydroneopterin 3'-triphosphate. 7,8-Dihydroneopterin 3'-triphosphate + H2O <=> 2,5-Diamino-6-(5'-triphosphoryl-3',4'-trihydroxy-2'-oxopentyl)-amino-4-oxopyrimidine (R04639, EC 3.5.4.16). Catalysed by GTP cyclohydrolase IA: MyAD_24555.
5. 7,8-Dihydroneopterin 3'-triphosphate => Dihydroneopterin phosphate. Reaction R04638. No gene is listed for this step.
6. Dihydroneopterin phosphate => 7,8-Dihydroneopterin. Reaction R04621. No gene is listed for this step.
7. 7,8-Dihydroneopterin => 6-(Hydroxymethyl)-7,8-dihydropterin. 7,8-Dihydroneopterin <=> Glycolaldehyde + 6-(Hydroxymethyl)-7,8-dihydropterin (R03504, EC 4.1.2.25). Catalysed by 7,8-dihydroneopterin aldolase/epimerase/oxygenase: MyAD_24545.
8. 6-(Hydroxymethyl)-7,8-dihydropterin => 6-Hydroxymethyl-7,8-dihydropterin diphosphate. ATP + 6-(Hydroxymethyl)-7,8-dihydropterin <=> AMP + 6-Hydroxymethyl-7,8-dihydropterin diphosphate (R03503, EC 2.7.6.3). Catalysed by 2-amino-4-hydroxy-6-hydroxymethyldihydropteridine diphosphokinase: MyAD_24540.
9. From the product of step 7: 6-(Hydroxymethyl)-7,8-dihydropterin => Dihydropteroate. 6-(Hydroxymethyl)-7,8-dihydropterin + 4-Aminobenzoate <=> Dihydropteroate + H2O (R03066, EC 2.5.1.15). Catalysed by dihydropteroate synthase: MyAD_03855, MyAD_20415, MyAD_24550.
10. From the product of step 8: 6-Hydroxymethyl-7,8-dihydropterin diphosphate => Dihydropteroate. 6-Hydroxymethyl-7,8-dihydropterin diphosphate + 4-Aminobenzoate <=> Diphosphate + Dihydropteroate (R03067, EC 2.5.1.15). Catalysed by dihydropteroate synthase: MyAD_03855, MyAD_20415, MyAD_24550.
11. Dihydropteroate => Dihydrofolate. ATP + Dihydropteroate + L-Glutamate <=> ADP + Orthophosphate + Dihydrofolate (R02237, EC 6.3.2.12, 6.3.2.17). Catalysed by dihydrofolate synthase / folylpolyglutamate synthase: MyAD_18815.
12. Dihydrofolate <=> Tetrahydrofolate. Tetrahydrofolate + NAD+ <=> Dihydrofolate + NADH + H+ (R00936, EC 1.5.1.3). Catalysed by dihydrofolate reductase: MyAD_11475. Alternatively: Tetrahydrofolate + NADP+ <=> Dihydrofolate + NADPH + H+ (R00939, EC 1.5.1.3). Catalysed by dihydrofolate reductase: MyAD_11475.

Reaction sequence 2 (genes listed for only part of it):
1. GTP => (8S)-3',8-Cyclo-7,8-dihydroguanosine 5'-triphosphate. GTP + S-Adenosyl-L-methionine + Reduced acceptor <=> (8S)-3',8-Cyclo-7,8-dihydroguanosine 5'-triphosphate + 5'-Deoxyadenosine + L-Methionine + Acceptor (R09394, EC 4.1.99.22). Catalysed by GTP 3',8-cyclase: MyAD_22765.
2. (8S)-3',8-Cyclo-7,8-dihydroguanosine 5'-triphosphate => Precursor Z. (8S)-3',8-Cyclo-7,8-dihydroguanosine 5'-triphosphate + H2O <=> Precursor Z + Diphosphate (R11372, EC 4.6.1.17). Catalysed by cyclic pyranopterin monophosphate synthase: MyAD_22790.
3. Precursor Z => Molybdopterin. Precursor Z + 2 Thiocarboxy-[sulfur-carrier protein] <=> Molybdopterin + 2 Sulfur-carrier protein (R09395, EC 2.8.1.12). Catalysed by molybdopterin synthase catalytic subunit: MyAD_22780.
4. Molybdopterin => Adenylated molybdopterin. Reaction R09726. No gene is listed for this step.
5. Adenylated molybdopterin => Molybdoenzyme molybdenum cofactor. Adenylated molybdopterin + Molybdate <=> Molybdoenzyme molybdenum cofactor + AMP + H2O (R09735, EC 2.10.1.1). Catalysed by molybdopterin molybdotransferase: MyAD_04985, MyAD_21925.

Further reactions:
* GTP => 2,5-Diamino-6-(5-phospho-D-ribosylamino)pyrimidin-4(3H)-one. GTP + 4 H2O <=> Formate + 2,5-Diamino-6-(5-phospho-D-ribosylamino)pyrimidin-4(3H)-one + 2 Orthophosphate (R00425, EC 3.5.4.25). Catalysed by 3,4-dihydroxy 2-butanone 4-phosphate synthase / GTP cyclohydrolase II: MyAD_12895.
* 7,8-Dihydroneopterin => 7,8-Dihydroxanthopterin. 7,8-Dihydroneopterin + Oxygen <=> 7,8-Dihydroxanthopterin + Formate + Glycolaldehyde (R11037, EC 1.13.11.81). Catalysed by 7,8-dihydroneopterin aldolase/epimerase/oxygenase: MyAD_24545.
* 7,8-Dihydroneopterin <=> 7,8-Dihydromonapterin (R11073, EC 5.1.99.8). Catalysed by 7,8-dihydroneopterin aldolase/epimerase/oxygenase: MyAD_24545.
* Dihydrofolate <=> Folate. Dihydrofolate + NAD+ <=> Folate + NADH + H+ (R02235, EC 1.5.1.3). Catalysed by dihydrofolate reductase: MyAD_11475.
* Folate => Tetrahydrofolate. Tetrahydrofolate + 2 NAD+ <=> Folate + 2 NADH + 2 H+ (R00937, EC 1.5.1.3). Catalysed by dihydrofolate reductase: MyAD_11475.
* Tetrahydrofolate <=> THF-L-glutamate. ATP + Tetrahydrofolate + L-Glutamate <=> ADP + Orthophosphate + THF-L-glutamate (R00942, EC 6.3.2.17). Catalysed by dihydrofolate synthase / folylpolyglutamate synthase: MyAD_18815.
* Folate => Tetrahydrofolate. Tetrahydrofolate + 2 NADP+ <=> Folate + 2 NADPH + 2 H+ (R00940, EC 1.5.1.3). Catalysed by dihydrofolate reductase: MyAD_11475.
* Dihydrofolate <=> Folate. Dihydrofolate + NADP+ <=> Folate + NADPH + H+ (R02236, EC 1.5.1.3). Catalysed by dihydrofolate reductase: MyAD_11475.
* 4a-Hydroxytetrahydrobiopterin => Dihydrobiopterin. 4a-Hydroxytetrahydrobiopterin <=> Dihydrobiopterin + H2O (R04734, EC 4.2.1.96). Catalysed by 4a-hydroxytetrahydrobiopterin dehydratase: MyAD_11210, MyAD_20615.
* 7,8-Dihydrobiopterin => Tetrahydrobiopterin. Tetrahydrobiopterin + NADP+ <=> 7,8-Dihydrobiopterin + NADPH + H+ (R11765, EC 1.5.1.3). Catalysed by dihydrofolate reductase: MyAD_11475.
* Molybdoenzyme molybdenum cofactor => Guanylyl molybdenum cofactor. Molybdoenzyme molybdenum cofactor + GTP <=> Guanylyl molybdenum cofactor + Diphosphate (R11581, EC 2.7.7.77). Catalysed by molybdenum cofactor guanylyltransferase: MyAD_18875.
* Chorismate => 4-Amino-4-deoxychorismate. Chorismate + L-Glutamine <=> 4-Amino-4-deoxychorismate + L-Glutamate (R01716, EC 2.6.1.85). Catalysed by para-aminobenzoate synthetase component II: MyAD_02035; para-aminobenzoate synthetase component I: MyAD_21775.
* 4-Amino-4-deoxychorismate => 4-Aminobenzoate. 4-Amino-4-deoxychorismate <=> 4-Aminobenzoate + Pyruvate (R05553, EC 4.1.3.38). Catalysed by 4-amino-4-deoxychorismate lyase: MyAD_23165.
* THF-polyglutamate <=> THF-polyglutamate. ATP + THF-polyglutamate(n) + L-Glutamate <=> ADP + Orthophosphate + THF-polyglutamate(n+1) (R04241, EC 6.3.2.17). Catalysed by dihydrofolate synthase / folylpolyglutamate synthase: MyAD_18815.

Compounds on the reference map, across all species:
GTP; Tetrahydrofolate; 5-Phospho-alpha-D-ribose 1-diphosphate; 4-Hydroxybenzoate; Chorismate; Glycolaldehyde; Dihydrobiopterin; Tetrahydrobiopterin; Dihydrofolate; Folate; 4-Aminobenzoate; Sepiapterin; Dihydropteroate; 5,6,7,8-Tetrahydromethanopterin; 6-(Hydroxymethyl)-7,8-dihydropterin; 2,5-Diamino-6-(5-phospho-D-ribosylamino)pyrimidin-4(3H)-one; Pyrimidodiazepine; 7,8-Dihydrobiopterin; THF-polyglutamate; 6-Pyruvoyltetrahydropterin; 6-Lactoyl-5,6,7,8-tetrahydropterin; 6-Hydroxymethyl-7,8-dihydropterin diphosphate; 7,8-Dihydroneopterin; 7,8-Dihydroneopterin 3'-triphosphate; Formamidopyrimidine nucleoside triphosphate; 2,5-Diaminopyrimidine nucleoside triphosphate; Molybdopterin; Dihydroneopterin phosphate; Neopterin; 7,8-Dihydromethanopterin; 2,5-Diamino-6-(5'-triphosphoryl-3',4'-trihydroxy-2'-oxopentyl)-amino-4-oxopyrimidine; Biopterin; THF-L-glutamate; 4-Amino-4-deoxychorismate; 4a-Hydroxytetrahydrobiopterin; 7-Cyano-7-carbaguanine; 7-Aminomethyl-7-carbaguanine; Molybdoenzyme molybdenum cofactor; Precursor Z; Tetrahydrosarcinapterin; Adenylated molybdopterin; Guanylyl molybdenum cofactor; 6-Carboxy-5,6,7,8-tetrahydropterin; 7-Carboxy-7-carbaguanine; L-threo-Tetrahydrobiopterin; 4-(beta-D-Ribofuranosyl)aniline 5'-phosphate; N-[(7,8-Dihydropterin-6-yl)methyl]-4-(beta-D-ribofuranosyl)aniline 5'-phosphate; 7,8-Dihydroneopterin 2'-phosphate; 7,8-Dihydroneopterin 2',3'-cyclic phosphate; 5,6,7,8-Tetrahydromonapterin; 7,8-Dihydromonapterin; 7,8-Dihydroxanthopterin; 7,8-Dihydromonapterin 3'-triphosphate; 4-(beta-D-Ribofuranosyl)phenol 5'-phosphate; (8S)-3',8-Cyclo-7,8-dihydroguanosine 5'-triphosphate; Cytidylyl molybdenum cofactor; Thio-molybdenum cofactor; 6-(1'-Hydroxy-2'-oxopropyl)-tetrahydropterin

The pathway described above: Folate biosynthesis - Mycolicibacterium neoaurum NRRL B-3805
KEGG pathway myn00790
Class: Metabolism > Metabolism of cofactors and vitamins

Related pathways:
* Purine metabolism; Benzoate degradation; Phenylalanine, tyrosine and tryptophan biosynthesis; One carbon pool by folate; Methane metabolism
